A KEGG organism pathway
Organism: Occallatibacter riparius (Prokaryotes > Bacteria > Acidobacteriota > Occallatibacter)
Derived from the reference map by orthology, which does not show that the pathway is active here.
Only part of this genome's gene assignments is listed here.

Reaction sequence 1 (genes listed for only part of it)
1. Chorismate => Anthranilate. Chorismate + Ammonia <=> Anthranilate + Pyruvate + H2O (R00985, EC 4.1.3.27). Catalysed by anthranilate synthase component I: trpE (MOP44_26245). Alternatively: Chorismate + L-Glutamine <=> Anthranilate + Pyruvate + L-Glutamate (R00986, EC 4.1.3.27). Catalysed by anthranilate synthase component I: trpE.
2. Anthranilate <=> N-(5-Phospho-D-ribosyl)anthranilate. N-(5-Phospho-D-ribosyl)anthranilate + Diphosphate <=> Anthranilate + 5-Phospho-alpha-D-ribose 1-diphosphate (R01073, EC 2.4.2.18). Catalysed by anthranilate phosphoribosyltransferase: trpD (MOP44_05340).
3. N-(5-Phospho-D-ribosyl)anthranilate <=> 1-(2-Carboxyphenylamino)-1-deoxy-D-ribulose 5-phosphate. Reaction R03509.
4. 1-(2-Carboxyphenylamino)-1-deoxy-D-ribulose 5-phosphate <=> Indoleglycerol phosphate. 1-(2-Carboxyphenylamino)-1-deoxy-D-ribulose 5-phosphate <=> Indoleglycerol phosphate + CO2 + H2O (R03508, EC 4.1.1.48). Catalysed by indole-3-glycerol phosphate synthase: trpC (MOP44_08990).
5. Indoleglycerol phosphate <=> L-Tryptophan. L-Serine + Indoleglycerol phosphate <=> L-Tryptophan + D-Glyceraldehyde 3-phosphate + H2O (R02722, EC 4.2.1.20). Catalysed by tryptophan synthase alpha chain: trpA (MOP44_08965); tryptophan synthase beta chain: trpB (MOP44_08970).

Reaction sequence 2 (genes listed for only part of it)
1. Phosphoenolpyruvate + D-Erythrose 4-phosphate => 2-Dehydro-3-deoxy-D-arabino-heptonate 7-phosphate. Phosphoenolpyruvate + D-Erythrose 4-phosphate + H2O <=> 2-Dehydro-3-deoxy-D-arabino-heptonate 7-phosphate + Orthophosphate (R01826, EC 2.5.1.54). Catalysed by 3-deoxy-7-phosphoheptulonate synthase: MOP44_26185; 3-deoxy-7-phosphoheptulonate synthase: aroF (MOP44_08955), aroF (MOP44_19555), aroF (MOP44_24870).
2. 2-Dehydro-3-deoxy-D-arabino-heptonate 7-phosphate => 3-Dehydroquinate. 2-Dehydro-3-deoxy-D-arabino-heptonate 7-phosphate <=> 3-Dehydroquinate + Orthophosphate (R03083, EC 4.2.3.4). Catalysed by 3-dehydroquinate synthase: aroB (MOP44_12390).
3. 3-Dehydroquinate <=> 3-Dehydroshikimate. Reaction R03084.
4. 3-Dehydroshikimate <=> Shikimate. Reaction R02413.
5. Shikimate => Shikimate 3-phosphate. Reaction R02412.
6. Shikimate 3-phosphate <=> 5-O-(1-Carboxyvinyl)-3-phosphoshikimate. Phosphoenolpyruvate + Shikimate 3-phosphate <=> Orthophosphate + 5-O-(1-Carboxyvinyl)-3-phosphoshikimate (R03460, EC 2.5.1.19). Catalysed by 3-phosphoshikimate 1-carboxyvinyltransferase: aroA (MOP44_23155).
7. 5-O-(1-Carboxyvinyl)-3-phosphoshikimate => Chorismate. 5-O-(1-Carboxyvinyl)-3-phosphoshikimate <=> Chorismate + Orthophosphate (R01714, EC 4.2.3.5). Catalysed by chorismate synthase: aroC (MOP44_12340).

Further reactions
* Prephenate => Phenylpyruvate. Prephenate <=> Phenylpyruvate + H2O + CO2 (R01373, EC 4.2.1.51). Catalysed by prephenate dehydratase: pheA (MOP44_25295).
* L-Arogenate => L-Phenylalanine. L-Arogenate <=> L-Phenylalanine + H2O + CO2 (R00691, EC 4.2.1.51). Catalysed by prephenate dehydratase: pheA.
* Indoleglycerol phosphate <=> Indole. Indoleglycerol phosphate <=> Indole + D-Glyceraldehyde 3-phosphate (R02340, EC 4.2.1.20). Catalysed by tryptophan synthase alpha chain: trpA; tryptophan synthase beta chain: trpB.
* Indole => L-Tryptophan. L-Serine + Indole <=> L-Tryptophan + H2O (R00674, EC 4.2.1.20). Catalysed by tryptophan synthase alpha chain: trpA; tryptophan synthase beta chain: trpB.
* L-Phenylalanine => L-Tyrosine. Tetrahydrobiopterin + L-Phenylalanine + Oxygen <=> Dihydrobiopterin + L-Tyrosine + H2O (R01795, EC 1.14.16.1). Catalysed by phenylalanine-4-hydroxylase: MOP44_00695.

The pathway described above: Phenylalanine, tyrosine and tryptophan biosynthesis - Occallatibacter riparius
KEGG pathway orp00400
Class: Metabolism > Amino acid metabolism

Modules complete in this genome
* Tryptophan biosynthesis, chorismate => tryptophan (M00023)
